Organism: Actinomadura soli. Proteins placed by automatic annotation (unreviewed entries).

Sub-pathway: chorismate from D-erythrose 4-phosphate and phosphoenolpyruvate
Step 1 of 7: 3-deoxy-7-phosphoheptulonate synthase (EC 2.5.1.54). Genes: ETD83_27275 (A0A5C4J5N5), ETD83_02985 (A0A5C4JLH5)
  D-erythrose 4-phosphate + phosphoenolpyruvate + H2O = 7-phospho-2-dehydro-3-deoxy-D-arabino-heptonate + phosphate [RHEA:14717]
Step 2 of 7: 3-dehydroquinate synthase (EC 4.2.3.4). Genes: aroB (ETD83_06590, A0A5C4JH63)
  7-phospho-2-dehydro-3-deoxy-D-arabino-heptonate = 3-dehydroquinate + phosphate [RHEA:21968]
Step 3 of 7: 3-dehydroquinate dehydratase (EC 4.2.1.10). Genes: aroQ (ETD83_06585, A0A5C4JHE5)
  3-dehydroquinate = 3-dehydroshikimate + H2O [RHEA:21096]
Step 5 of 7: shikimate kinase (EC 2.7.1.71). Genes: aroK (ETD83_06595, A0A5C4JJJ1)
  shikimate + ATP = 3-phosphoshikimate + ADP + H(+) [RHEA:13121]
Step 6 of 7: 3-phosphoshikimate 1-carboxyvinyltransferase (EC 2.5.1.19). Genes: aroA (ETD83_27195, A0A5C4J5V1)
  3-phosphoshikimate + phosphoenolpyruvate = 5-O-(1-carboxyvinyl)-3-phosphoshikimate + phosphate [RHEA:21256]
Step 7 of 7: chorismate synthase (EC 4.2.3.5). Genes: aroC (ETD83_06600, A0A5C4JHA6)
  5-O-(1-carboxyvinyl)-3-phosphoshikimate = chorismate + phosphate [RHEA:21020]

Pathway: chorismate biosynthesis (metabolic intermediate biosynthesis) in Actinomadura soli.
